A KEGG organism pathway
Organism: Serinus canaria (common canary) (Eukaryotes > Animals > Birds > Passeriformes)
Projected from a reference pathway through KEGG orthologs, so not all of it need apply to this organism.

[Reactions]
* L-Selenocysteine => L-Alanine + Hydrogen selenide. L-Selenocysteine + Reduced acceptor <=> Hydrogen selenide + L-Alanine + Acceptor (R03599, EC 4.4.1.16). Catalysed by selenocysteine lyase: SCLY (103815667).
* Hydrogen selenide => Selenophosphoric acid. ATP + Hydrogen selenide + H2O <=> AMP + Selenophosphoric acid + Orthophosphate (R03595, EC 2.7.9.3). Catalysed by selenide, water dikinase: SEPHS1 (103813562).
* O-Phosphoseryl-tRNA(Sec) + Selenophosphoric acid => L-Selenocysteinyl-tRNA(Sec). O-Phosphoseryl-tRNA(Sec) + Selenophosphoric acid + H2O <=> L-Selenocysteinyl-tRNA(Sec) + 2 Orthophosphate (R08224, EC 2.9.1.2). Catalysed by O-phospho-L-seryl-tRNASec:L-selenocysteinyl-tRNA synthase: SEPSECS (103826150).
* Selenate => Adenylyl selenate. ATP + Selenate <=> Diphosphate + Adenylyl selenate (R04929, EC 2.7.7.4). Catalysed by 3'-phosphoadenosine 5'-phosphosulfate synthase: PAPSS2 (103814226), PAPSS1 (103826012).
* Se-Methyl-L-selenocysteine => Methaneselenol. Se-Methyl-L-selenocysteine + H2O <=> Pyruvate + Ammonia + Methaneselenol (R09366, EC 4.4.1.1, 4.4.1.13). Catalysed by kynurenine---oxoglutarate transaminase / cysteine-S-conjugate beta-lyase / glutamine---phenylpyruvate transaminase: KYAT3 (103814906), KYAT1 (103819020); cystathionine gamma-lyase: CTH (103815236).
* Se-Methyl-L-selenocysteine => Methylselenopyruvate. Se-Methyl-L-selenocysteine + 4-Methylthio-2-oxobutanoic acid <=> Methylselenopyruvate + L-Methionine (R09373, EC 2.6.1.-). Catalysed by kynurenine---oxoglutarate transaminase / cysteine-S-conjugate beta-lyase / glutamine---phenylpyruvate transaminase: KYAT3, KYAT1.
* L-Selenocystathionine => Selenohomocysteine. L-Selenocystathionine + H2O <=> Selenohomocysteine + Ammonia + Pyruvate (R04941, EC 4.4.1.13). Catalysed by kynurenine---oxoglutarate transaminase / cysteine-S-conjugate beta-lyase / glutamine---phenylpyruvate transaminase: KYAT3, KYAT1.
* Selenohomocysteine => L-Selenomethionine. Selenohomocysteine + 5-Methyltetrahydropteroyltri-L-glutamate <=> L-Selenomethionine + Tetrahydropteroyltri-L-glutamate (R09365, EC 2.1.1.13). Catalysed by 5-methyltetrahydrofolate--homocysteine methyltransferase: MTR (103818571).
* L-Selenomethionine => Methaneselenol. L-Selenomethionine + H2O <=> Methaneselenol + Ammonia + 2-Oxobutanoate (R04770, EC 4.4.1.1). Catalysed by cystathionine gamma-lyase: CTH.
* L-Selenomethionine => Selenomethionyl-tRNA(Met). ATP + L-Selenomethionine + tRNA(Met) <=> AMP + Diphosphate + Selenomethionyl-tRNA(Met) (R04773, EC 6.1.1.10). Catalysed by methionyl-tRNA synthetase: MARS2 (103816483), MARS1 (103823874).
* Selenite => Hydrogen selenide. Hydrogen selenide + 3 NADP+ + 3 H2O <=> Selenite + 3 NADPH + 5 H+ (R03596, EC 1.8.1.9). Catalysed by thioredoxin reductase (NADPH): TXNRD1 (103813185), TXNRD3 (103817031), TXNRD2 (103818087).
* L-Seryl-tRNA(Sec) => O-Phosphoseryl-tRNA(Sec). L-Seryl-tRNA(Sec) + ATP <=> O-Phosphoseryl-tRNA(Sec) + ADP (R08223, EC 2.7.1.164). Catalysed by O-phosphoseryl-tRNA(Sec) kinase: PSTK (103814103).
* Methylselenic acid => Methaneselenol. 2 NADPH + 2 H+ + Methylselenic acid <=> 2 NADP+ + 2 H2O + Methaneselenol (R09372, EC 1.8.1.9). Catalysed by thioredoxin reductase (NADPH): TXNRD1, TXNRD3, TXNRD2.

[Compounds on the reference map, across all species]
Protein; L-Alanine; Hydrogen selenide; Dimethyl selenide; Selenophosphoric acid; L-Selenomethionine; Selenomethionyl-tRNA(Met); Selenite; Adenylyl selenate; L-Selenocysteine; Se-Methyl-L-selenocysteine; Se-Methylselenomethionine; gamma-Glutamyl-Se-methylselenocysteine; Selenate; Selenohomocysteine; L-Selenocystathionine; Methaneselenol; L-Seryl-tRNA(Sec); L-Selenocysteinyl-tRNA(Sec); O-Phosphoseryl-tRNA(Sec); Selenodiglutathione; Glutathioselenol; Trimethylselenonium; 1-Methylseleno-N-acetyl-D-galactosamine; Methylselenic acid; Methylselenopyruvate; Methylselenocysteine Se-oxide

Name of this pathway: Selenocompound metabolism - Serinus canaria (common canary)
KEGG pathway scan00450
Class: Metabolism > Metabolism of other amino acids
